EMBL GEMs Albimonas pacifica CGMCC 1 11030: Glycerolipid metabolism
Organism: Albimonas pacifica CGMCC 1 11030
3 reactions and 5 genes.
The model file names no subsystems; reactions are grouped by the subsystem or pathway that their identifiers have in BiGG, VMH, KEGG or MetaCyc, so a group may be only a fragment of its pathway.

reaction | equation | compartment | EC | gene rule | PMID
ALCD19y: Alcohol dehydrogenase  glycerol  NADP | D-Glyceraldehyde + H+ + NADPH -> Glycerol + NADP+ | cytosol | 1.1.1.72 | WP_092858945.1 | -
DHAK: Dihydroxyacetone kinase | ATP + Dihydroxyacetone -> ADP + Dihydroxyacetone phosphate + H+ | cytosol | 2.7.1.29 | WP_092858992.1 or WP_092860750.1 | -
GLYALDDr: D-Glyceraldehyde dehydrogenase | D-Glyceraldehyde + H2O + NAD+ -> (R)-Glycerate + 2 H+ + NADH | cytosol | 1.2.1.3 | WP_092861393.1 or WP_092862707.1 | -